1,6-anhydro-N-acetylmuramate degradation in Paenibacillus herberti

Class: Amino-sugar metabolism. Proteins placed by automatic annotation (unreviewed entries).

Member: anhydro-N-acetylmuramic acid kinase (EC 2.7.1.170). Genes: anmK (CGZ75_17375, A0A229NXQ0)
  1,6-anhydro-N-acetyl-beta-muramate + ATP + H2O = N-acetyl-D-muramate 6-phosphate + ADP + H(+) [RHEA:24952]
